Gene set: KEGG_N-HYDROXYTHIOAMIDE_S-BETA-GLUCOSYLTRANSFERASE
Species: Populus trichocarpa
Database: PlantGSEA
Description: N-hydroxythioamide S-beta-glucosyltransferase

Genes (1):
- Potri.015G071900
